MapMan bin: RNA biosynthesis > transcriptional regulation > transcription factor (SAP)
Species: Quercus lobata
Database: MapMan bin assignment (PLAZA 5.0)
Identifier: 15.5.46
Parent bin: RNA biosynthesis > transcriptional regulation

Genes assigned to this bin (1):
- SAP (Transducin/WD40 repeat-like superfamily protein)
